# Phosphonate and phosphinate metabolism - Lysobacter enzymogenes M497-1
KEGG pathway lem00440
Organism: Lysobacter enzymogenes M497-1 (Prokaryotes > Bacteria > other Gammaproteobacteria > Lysobacter)
Projected from a reference pathway through KEGG orthologs, so not all of it need apply to this organism.
Class: Metabolism > Metabolism of other amino acids

Natural products containing carbon-phosphorous bonds, so-called C-P compounds, are derivatives of phosphonate and phosphinate with substitution of alkyl group for hydrogen of phosphorus-hydrogen bonds. C-P compounds have been found in many organisms, but only protists and bacteria, mostly Actinobacteria, have biosynthetic capacity. A common reaction in the biosynthetic pathway is C-P bond forming reaction from phosphoenolpyruvate (PEP) to phosphonopyruvate (PnPy) catalyzed by PEP phosphomutase. 2-Aminoethylphosphonate (AEP) is the most abundant C-P compound in the natural world. AEP derivatives include phosphonoprotein, phosphonoglycan, and phosphonolipid. Other known C-P compounds are bioactive substances used in medicine (antibiotics) and agriculture (herbicide) such as fosfomycin, FR-33289, rhizocticin, and bialaphos.

## Reactions
- alpha-D-Ribose 1-methylphosphonate 5-triphosphate => alpha-D-Ribose 1-methylphosphonate 5-phosphate. alpha-D-Ribose 1-methylphosphonate 5-triphosphate + H2O <=> alpha-D-Ribose 1-methylphosphonate 5-phosphate + Diphosphate (R10186, EC 3.6.1.63). Catalysed by alpha-D-ribose 1-methylphosphonate 5-triphosphate diphosphatase: phnM (LEN_3713).
- N-Monomethyl-2-aminoethylphosphonate => Phosphonoacetaldehyde. N-Monomethyl-2-aminoethylphosphonate + Oxygen + H2O <=> Phosphonoacetaldehyde + Methylamine + Hydrogen peroxide (R13384, EC 1.5.3.27). Catalysed by 2-(methylaminoethyl)phosphonate oxidase: LEN_3708.
- 2-Aminoethylphosphonate => Phosphonoacetaldehyde. 2-Aminoethylphosphonate + Oxygen + H2O <=> Phosphonoacetaldehyde + Ammonia + Hydrogen peroxide (R13389, EC 1.5.3.27). Catalysed by 2-(methylaminoethyl)phosphonate oxidase: LEN_3708.
